# Folate biosynthesis - Felis catus (domestic cat)
KEGG pathway fca00790
Organism: Felis catus (domestic cat) (Eukaryotes > Animals > Mammals > Carnivora)
Genes are placed on KEGG's reference pathway by orthology. The organism may not use every step.
Class: Metabolism > Metabolism of cofactors and vitamins

Tetrahydrobiopterin biosynthesis, GTP => BH4 (module M00842, complete in this genome)
(1) GTP => Formamidopyrimidine nucleoside triphosphate. GTP + H2O <=> Formamidopyrimidine nucleoside triphosphate (R00428, EC 3.5.4.16). Catalysed by GTP cyclohydrolase IA: GCH1 (101092120).
(2) Formamidopyrimidine nucleoside triphosphate => 2,5-Diaminopyrimidine nucleoside triphosphate. Formamidopyrimidine nucleoside triphosphate + H2O <=> 2,5-Diaminopyrimidine nucleoside triphosphate + Formate (R05046, EC 3.5.4.16). Catalysed by GTP cyclohydrolase IA: GCH1.
(3) 2,5-Diaminopyrimidine nucleoside triphosphate <=> 2,5-Diamino-6-(5'-triphosphoryl-3',4'-trihydroxy-2'-oxopentyl)-amino-4-oxopyrimidine (R05048, EC 3.5.4.16). Catalysed by GTP cyclohydrolase IA: GCH1.
(4) 2,5-Diamino-6-(5'-triphosphoryl-3',4'-trihydroxy-2'-oxopentyl)-amino-4-oxopyrimidine => 7,8-Dihydroneopterin 3'-triphosphate. 7,8-Dihydroneopterin 3'-triphosphate + H2O <=> 2,5-Diamino-6-(5'-triphosphoryl-3',4'-trihydroxy-2'-oxopentyl)-amino-4-oxopyrimidine (R04639, EC 3.5.4.16). Catalysed by GTP cyclohydrolase IA: GCH1.
(5) 7,8-Dihydroneopterin 3'-triphosphate => 6-Pyruvoyltetrahydropterin. 7,8-Dihydroneopterin 3'-triphosphate <=> 6-Pyruvoyltetrahydropterin + Triphosphate (R04286, EC 4.2.3.12). Catalysed by 6-pyruvoyltetrahydropterin/6-carboxytetrahydropterin synthase: PTS (101096347).
(6) 6-Pyruvoyltetrahydropterin => Tetrahydrobiopterin. Tetrahydrobiopterin + 2 NADP+ <=> 6-Pyruvoyltetrahydropterin + 2 NADPH + 2 H+ (R08208, EC 1.1.1.153). Catalysed by sepiapterin reductase: SPR (101101210).

Molybdenum cofactor biosynthesis, GTP => molybdenum cofactor (module M00880, complete in this genome)
(1) GTP => (8S)-3',8-Cyclo-7,8-dihydroguanosine 5'-triphosphate. GTP + S-Adenosyl-L-methionine + Reduced acceptor <=> (8S)-3',8-Cyclo-7,8-dihydroguanosine 5'-triphosphate + 5'-Deoxyadenosine + L-Methionine + Acceptor (R09394, EC 4.1.99.22). Catalysed by GTP 3',8-cyclase / cyclic pyranopterin monophosphate synthase: MOCS1 (101086723).
(2) (8S)-3',8-Cyclo-7,8-dihydroguanosine 5'-triphosphate => Precursor Z. (8S)-3',8-Cyclo-7,8-dihydroguanosine 5'-triphosphate + H2O <=> Precursor Z + Diphosphate (R11372, EC 4.6.1.17). Catalysed by GTP 3',8-cyclase / cyclic pyranopterin monophosphate synthase: MOCS1.
(3) Precursor Z => Molybdopterin. Precursor Z + 2 Thiocarboxy-[sulfur-carrier protein] <=> Molybdopterin + 2 Sulfur-carrier protein (R09395, EC 2.8.1.12). Catalysed by molybdopterin synthase catalytic subunit: MOCS2 (101089492).
(4) Molybdopterin => Adenylated molybdopterin. ATP + Molybdopterin <=> Diphosphate + Adenylated molybdopterin (R09726, EC 2.7.7.75). Catalysed by gephyrin: GPHN (101096816).
(5) Adenylated molybdopterin => Molybdoenzyme molybdenum cofactor. Adenylated molybdopterin + Molybdate <=> Molybdoenzyme molybdenum cofactor + AMP + H2O (R09735, EC 2.10.1.1). Catalysed by gephyrin: GPHN.

Tetrahydrofolate biosynthesis, GTP => THF (module M00126, partly present)
(1) GTP => Formamidopyrimidine nucleoside triphosphate. Reaction R00428 (GCH1), as in step 1 of module M00842.
(2) Formamidopyrimidine nucleoside triphosphate => 2,5-Diaminopyrimidine nucleoside triphosphate. Reaction R05046 (GCH1), as in step 2 of module M00842.
(3) 2,5-Diaminopyrimidine nucleoside triphosphate => 2,5-Diamino-6-(5'-triphosphoryl-3',4'-trihydroxy-2'-oxopentyl)-amino-4-oxopyrimidine. Reaction R05048 (GCH1), as in step 3 of module M00842.
(4) 2,5-Diamino-6-(5'-triphosphoryl-3',4'-trihydroxy-2'-oxopentyl)-amino-4-oxopyrimidine => 7,8-Dihydroneopterin 3'-triphosphate. Reaction R04639 (GCH1), as in step 4 of module M00842.
(5) 7,8-Dihydroneopterin 3'-triphosphate => Dihydroneopterin phosphate. Reaction R04638. No gene is listed for this step.
(6) Dihydroneopterin phosphate => 7,8-Dihydroneopterin. Reaction R04621. No gene is listed for this step.
* Alternative to steps 5-6: 7,8-Dihydroneopterin 3'-triphosphate => 7,8-Dihydroneopterin. 7,8-Dihydroneopterin 3'-triphosphate + 3 H2O <=> 7,8-Dihydroneopterin + 3 Orthophosphate (R04620, EC 3.1.3.1). Catalysed by alkaline phosphatase: ALPL (727689), ALPI (101083873).
(7) 7,8-Dihydroneopterin => 6-(Hydroxymethyl)-7,8-dihydropterin. Reaction R03504. No gene is listed for this step.
(8) 6-(Hydroxymethyl)-7,8-dihydropterin => 6-Hydroxymethyl-7,8-dihydropterin diphosphate. Reaction R03503. No gene is listed for this step.
(9) From the product of step 7: 6-(Hydroxymethyl)-7,8-dihydropterin => Dihydropteroate. Reaction R03066. No gene is listed for this step.
(10) From the product of step 8: 6-Hydroxymethyl-7,8-dihydropterin diphosphate => Dihydropteroate. Reaction R03067. No gene is listed for this step.
(11) Dihydropteroate => Dihydrofolate. ATP + Dihydropteroate + L-Glutamate <=> ADP + Orthophosphate + Dihydrofolate (R02237, EC 6.3.2.17). Catalysed by folylpolyglutamate synthase: FPGS (101092966).
(12) Dihydrofolate <=> Tetrahydrofolate. Tetrahydrofolate + NAD+ <=> Dihydrofolate + NADH + H+ (R00936, EC 1.5.1.3). Catalysed by dihydrofolate reductase: DHFR (101087964). Alternatively: Tetrahydrofolate + NADP+ <=> Dihydrofolate + NADPH + H+ (R00939, EC 1.5.1.3). Catalysed by dihydrofolate reductase: DHFR.

Further reactions
* 7,8-Dihydroneopterin 3'-triphosphate => 6-Carboxy-5,6,7,8-tetrahydropterin. 7,8-Dihydroneopterin 3'-triphosphate + H2O <=> 6-Carboxy-5,6,7,8-tetrahydropterin + Acetaldehyde + Triphosphate (R09959, EC 4.1.2.50). Catalysed by 6-pyruvoyltetrahydropterin/6-carboxytetrahydropterin synthase: PTS.
* Dihydrofolate <=> Folate. Dihydrofolate + NAD+ <=> Folate + NADH + H+ (R02235, EC 1.5.1.3). Catalysed by dihydrofolate reductase: DHFR.
* Folate => Tetrahydrofolate. Tetrahydrofolate + 2 NAD+ <=> Folate + 2 NADH + 2 H+ (R00937, EC 1.5.1.3). Catalysed by dihydrofolate reductase: DHFR.
* Tetrahydrofolate <=> THF-L-glutamate. ATP + Tetrahydrofolate + L-Glutamate <=> ADP + Orthophosphate + THF-L-glutamate (R00942, EC 6.3.2.17). Catalysed by folylpolyglutamate synthase: FPGS.
* Folate => Tetrahydrofolate. Tetrahydrofolate + 2 NADP+ <=> Folate + 2 NADPH + 2 H+ (R00940, EC 1.5.1.3). Catalysed by dihydrofolate reductase: DHFR.
* Dihydrofolate <=> Folate. Dihydrofolate + NADP+ <=> Folate + NADPH + H+ (R02236, EC 1.5.1.3). Catalysed by dihydrofolate reductase: DHFR.
* 6-Pyruvoyltetrahydropterin => 6-Lactoyl-5,6,7,8-tetrahydropterin. 6-Lactoyl-5,6,7,8-tetrahydropterin + NADP+ <=> 6-Pyruvoyltetrahydropterin + NADPH + H+ (R04285, EC 1.1.1.184, 1.1.1.21). Catalysed by aldehyde reductase: AKR1B1 (101095406); carbonyl reductase 1: 101084388, 101083875, 101084134, 105260891, 102901316.
* 6-Lactoyl-5,6,7,8-tetrahydropterin => Tetrahydrobiopterin. Tetrahydrobiopterin + NADP+ <=> 6-Lactoyl-5,6,7,8-tetrahydropterin + NADPH + H+ (R01813, EC 1.1.1.153). Catalysed by sepiapterin reductase: SPR.
* Tetrahydrobiopterin => 4a-Hydroxytetrahydrobiopterin. L-Phenylalanine + Tetrahydrobiopterin + Oxygen <=> L-Tyrosine + 4a-Hydroxytetrahydrobiopterin (R07211, EC 1.14.16.1). Catalysed by phenylalanine-4-hydroxylase: PAH (101081741).
* 4a-Hydroxytetrahydrobiopterin => Dihydrobiopterin. 4a-Hydroxytetrahydrobiopterin <=> Dihydrobiopterin + H2O (R04734, EC 4.2.1.96). Catalysed by 4a-hydroxytetrahydrobiopterin dehydratase: PCBD1 (101100920), PCBD2 (101086943).
* Dihydrobiopterin <=> Tetrahydrobiopterin. Dihydrobiopterin + NADH + H+ <=> Tetrahydrobiopterin + NAD+ (R01793, EC 1.5.1.34). Catalysed by dihydropteridine reductase: QDPR (101087576).
* Tetrahydrobiopterin => 4a-Hydroxytetrahydrobiopterin. L-Tyrosine + Tetrahydrobiopterin + Oxygen <=> 3,4-Dihydroxy-L-phenylalanine + 4a-Hydroxytetrahydrobiopterin (R07212, EC 1.14.16.2). Catalysed by tyrosine 3-monooxygenase: TH (101090720).
* Tetrahydrobiopterin => 4a-Hydroxytetrahydrobiopterin. L-Tryptophan + Tetrahydrobiopterin + Oxygen <=> 5-Hydroxy-L-tryptophan + 4a-Hydroxytetrahydrobiopterin (R07213, EC 1.14.16.4). Catalysed by tryptophan 5-monooxygenase: TPH1 (101098575), TPH2 (101082165).
* Dihydrobiopterin <=> Tetrahydrobiopterin. Dihydrobiopterin + NADPH + H+ <=> Tetrahydrobiopterin + NADP+ (R01794, EC 1.5.1.34). Catalysed by dihydropteridine reductase: QDPR.
* 7,8-Dihydrobiopterin => Tetrahydrobiopterin. Tetrahydrobiopterin + NADP+ <=> 7,8-Dihydrobiopterin + NADPH + H+ (R11765, EC 1.5.1.3). Catalysed by dihydrofolate reductase: DHFR.
* Sepiapterin => 7,8-Dihydrobiopterin. 7,8-Dihydrobiopterin + NADP+ <=> Sepiapterin + NADPH + H+ (R02975, EC 1.1.1.153, 1.1.1.184). Catalysed by sepiapterin reductase: SPR; carbonyl reductase 1: 101084388, 101083875, 101084134, 105260891, 102901316.
* 6-Pyruvoyltetrahydropterin => 6-(1'-Hydroxy-2'-oxopropyl)-tetrahydropterin. 6-(1'-Hydroxy-2'-oxopropyl)-tetrahydropterin + NADP+ <=> 6-Pyruvoyltetrahydropterin + NADPH + H+ (R11763, EC 1.1.1.153, 1.1.1.213). Catalysed by sepiapterin reductase: SPR; aldo-keto reductase family 1 member C3: AKR1C3 (100510801).
* 6-(1'-Hydroxy-2'-oxopropyl)-tetrahydropterin => Tetrahydrobiopterin. Tetrahydrobiopterin + NADP+ <=> 6-(1'-Hydroxy-2'-oxopropyl)-tetrahydropterin + NADPH + H+ (R11764, EC 1.1.1.21). Catalysed by aldehyde reductase: AKR1B1.
* Molybdoenzyme molybdenum cofactor => Thio-molybdenum cofactor. Molybdoenzyme molybdenum cofactor + L-Cysteine + Reduced acceptor + H+ <=> Thio-molybdenum cofactor + L-Alanine + H2O + Acceptor (R11583, EC 2.8.1.9). Catalysed by molybdenum cofactor sulfurtransferase: MOCOS (101098093).
* THF-polyglutamate <=> THF-polyglutamate. ATP + THF-polyglutamate(n) + L-Glutamate <=> ADP + Orthophosphate + THF-polyglutamate(n+1) (R04241, EC 6.3.2.17). Catalysed by folylpolyglutamate synthase: FPGS.
* THF-polyglutamate => Tetrahydrofolate. THF-polyglutamate + (n-1) H2O <=> Tetrahydrofolate + (n-1) L-Glutamate (R04242, EC 3.4.19.9). Catalysed by gamma-glutamyl hydrolase: GGH (101100943).

Modules complete in this genome
* Tetrahydrobiopterin biosynthesis, GTP => BH4 (M00842)
* Molybdenum cofactor biosynthesis, GTP => molybdenum cofactor (M00880)
